A KEGG organism pathway
Organism: Apis mellifera (honey bee) (Eukaryotes > Animals > Insects > Hymenoptera)
Derived from the reference map by orthology, which does not show that the pathway is active here.

[Interactions and regulation (reference wiring, genes placed by orthology)]
Galphaq/Gbeta76C/Ggamma30A activates Plc21C/408996 [PLCB]/724471 [PLCB].
Plc21C/408996 [PLCB]/724471 [PLCB] activates Diacylglycerol and D-myo-Inositol 1,4,5-trisphosphate.
Arachidonate activates Trpgamma.
Calcium cation acts indirectly on Trpgamma.

[Genes]
Galphaq (550818): G protein alpha q subunit isoform X5 [K04634]
Gbeta76C (551950): guanine nucleotide-binding protein subunit beta-2 [K07972]
Ggamma30A (725453): guanine nucleotide-binding protein subunit gamma-e [K04547]
408996: 1-phosphatidylinositol 4 [K05858; EC 3.1.4.11]
Plc21C (408791): 1-phosphatidylinositol 4 [K05858; EC 3.1.4.11]
724471: 1-phosphatidylinositol 4 [K05858; EC 3.1.4.11]
Trpgamma (410823): transient receptor potential-gamma protein isoform X1 [K04967]

Name of this pathway: Phototransduction - fly - Apis mellifera (honey bee)
KEGG pathway ame04745
Class: Organismal Systems > Sensory system

Phototransduction is the process that converts the signal of light (photons) into a change of membrane potential in photoreceptor cells. Drosophila visual signaling is initiated with the activation of rhodopsin by light. Rhodopsin is composed of a protein, opsin, covalently linked to a chromophore, 3-hydroxy-11-cis-retinal. Upon absorption of a light photon the chromophore is isomerized from the 11-cis to the all-trans configuration which induces a structural change that activates the opsin. This photoconversion activates heterotrimeric Gq protein via GTP-GDP exchange, releasing the G(alpha)q subunit. G(alpha)q activates PLC, generating InsP3 and DAG from PIP2. DAG may further release polyunsaturated fatty acids (PUFAs) via action of DAG lipase. This reaction leads to the opening of cation-selective channels (trp and trpl genes) and causes the depolarization of the photoreceptor cells. The transduction proteins rhodopsin, G(alpha)q, PLC, PKC, TRP, and TRPL are coordinated by a polymer of INAD scaffold proteins.
